A KEGG organism pathway
Organism: Spathaspora passalidarum (Eukaryotes > Fungi > Ascomycetes > Pichiomycetes)
Derived from the reference map by orthology, which does not show that the pathway is active here.

[Reactions]
  L-Aspartate => 4-Phospho-L-aspartate. ATP + L-Aspartate <=> ADP + 4-Phospho-L-aspartate (R00480, EC 2.7.2.4). Catalysed by aspartate kinase: SPAPADRAFT_58914.
  Sulfate => Adenylyl sulfate. ATP + Sulfate <=> Diphosphate + Adenylyl sulfate (R00529, EC 2.7.7.4). Catalysed by sulfate adenylyltransferase: SPAPADRAFT_61655.

[Other genes on the map]
  SPAPADRAFT_60758: aspartate-semialdehyde dehydrogenase [K00133; EC 1.2.1.11]

Name of this pathway: Monobactam biosynthesis - Spathaspora passalidarum
KEGG pathway spaa00261
Class: Metabolism > Biosynthesis of other secondary metabolites
